Transport, Inner Membrane in Wolinella succinogenes DSM 1740 DSMZ 1740
Subsystem of EMBL GEMs Wolinella succinogenes DSM 1740 DSMZ 1740, a genome-scale metabolic model of Wolinella succinogenes DSM 1740 DSMZ 1740. It holds 98 reactions and 28 genes.
The model file names no subsystems; reactions are grouped by the subsystem or pathway that their identifiers have in BiGG, VMH, KEGG or MetaCyc, so a group may be only a fragment of its pathway.

reaction | equation | compartment | EC | gene rule | PMID
1,2 diacylglycerol transport via flipping (periplasm to cytoplasm, n-C14:0) | 1,2-Diacyl-sn-glycerol (ditetradecanoyl, n-C14:0) [periplasm] -> 1,2-Diacyl-sn-glycerol (ditetradecanoyl, n-C14:0) [cytosol] | several | - | - | -
1,2 diacylglycerol transport via flipping (periplasm to cytoplasm, n-C14:1) | 1,2-Diacyl-sn-glycerol (ditetradec-7-enoyl, n-C14:1) [periplasm] -> 1,2-Diacyl-sn-glycerol (ditetradec-7-enoyl, n-C14:1) [cytosol] | several | - | - | -
1,2 diacylglycerol transport via flipping (periplasm to cytoplasm, n-C18:0) | 1,2-Diacyl-sn-glycerol (dioctadecanoyl, n-C18:0) [periplasm] -> 1,2-Diacyl-sn-glycerol (dioctadecanoyl, n-C18:0) [cytosol] | several | - | - | -
1,2 diacylglycerol transport via flipping (periplasm to cytoplasm, n-C18:1) | 1,2-Diacyl-sn-glycerol (dioctadec-11-enoyl, n-C18:1) [periplasm] -> 1,2-Diacyl-sn-glycerol (dioctadec-11-enoyl, n-C18:1) [cytosol] | several | - | - | -
2-Acyl-sn-glycero-3-phosphoethanolamine (n-C12:0) transporter via facilitated diffusion (periplasm) | 2-Acyl-sn-glycero-3-phosphoethanolamine (n-C12:0) [periplasm] -> 2-Acyl-sn-glycero-3-phosphoethanolamine (n-C12:0) [cytosol] | several | - | - | -
2-Acyl-sn-glycero-3-phosphoethanolamine (n-C14:0) transporter via facilitated diffusion (periplasm) | 2-Acyl-sn-glycero-3-phosphoethanolamine (n-C14:0) [periplasm] -> 2-Acyl-sn-glycero-3-phosphoethanolamine (n-C14:0) [cytosol] | several | - | - | -
2-Acyl-sn-glycero-3-phosphoethanolamine (n-C14:1) transporter via facilitated diffusion (periplasm) | 2-Acyl-sn-glycero-3-phosphoethanolamine (n-C14:1) [periplasm] -> 2-Acyl-sn-glycero-3-phosphoethanolamine (n-C14:1) [cytosol] | several | - | - | -
2-Acyl-sn-glycero-3-phosphoethanolamine (n-C16:0) transporter via facilitated diffusion (periplasm) | 2-Acyl-sn-glycero-3-phosphoethanolamine (n-C16:0) [periplasm] -> 2-Acyl-sn-glycero-3-phosphoethanolamine (n-C16:0) [cytosol] | several | - | - | -
2-Acyl-sn-glycero-3-phosphoethanolamine (n-C16:1) transporter via facilitated diffusion (periplasm) | 2-Acyl-sn-glycero-3-phosphoethanolamine (n-C16:1) [periplasm] -> 2-Acyl-sn-glycero-3-phosphoethanolamine (n-C16:1) [cytosol] | several | - | - | -
2-Acyl-sn-glycero-3-phosphoethanolamine (n-C18:0) transporter via facilitated diffusion (periplasm) | 2-Acyl-sn-glycero-3-phosphoethanolamine (n-C18:0) [periplasm] -> 2-Acyl-sn-glycero-3-phosphoethanolamine (n-C18:0) [cytosol] | several | - | - | -
2-Acyl-sn-glycero-3-phosphoethanolamine (n-C18:1) transporter via facilitated diffusion (periplasm) | 2-Acyl-sn-glycero-3-phosphoethanolamine (n-C18:1) [periplasm] -> 2-Acyl-sn-glycero-3-phosphoethanolamine (n-C18:1) [cytosol] | several | - | - | -
2-Acyl-sn-glycero-3-phosphoglycerol (n-C12:0) transporter via facilitated diffusion (periplasm) | 2-Acyl-sn-glycero-3-phosphoglycerol (n-C12:0) [periplasm] -> 2-Acyl-sn-glycero-3-phosphoglycerol (n-C12:0) [cytosol] | several | - | - | -
2-Acyl-sn-glycero-3-phosphoglycerol (n-C14:0) transporter via facilitated diffusion (periplasm) | 2-Acyl-sn-glycero-3-phosphoglycerol (n-C14:0) [periplasm] -> 2-Acyl-sn-glycero-3-phosphoglycerol (n-C14:0) [cytosol] | several | - | - | -
2-Acyl-sn-glycero-3-phosphoglycerol (n-C14:1) transporter via facilitated diffusion (periplasm) | 2-Acyl-sn-glycero-3-phosphoglycerol (n-C14:1) [periplasm] -> 2-Acyl-sn-glycero-3-phosphoglycerol (n-C14:1) [cytosol] | several | - | - | -
2-Acyl-sn-glycero-3-phosphoglycerol (n-C16:0) transporter via facilitated diffusion (periplasm) | 2-Acyl-sn-glycero-3-phosphoglycerol (n-C16:0) [periplasm] -> 2-Acyl-sn-glycero-3-phosphoglycerol (n-C16:0) [cytosol] | several | - | - | -
2-Acyl-sn-glycero-3-phosphoglycerol (n-C16:1) transporter via facilitated diffusion (periplasm) | 2-Acyl-sn-glycero-3-phosphoglycerol (n-C16:1) [periplasm] -> 2-Acyl-sn-glycero-3-phosphoglycerol (n-C16:1) [cytosol] | several | - | - | -
2-Acyl-sn-glycero-3-phosphoglycerol (n-C18:0) transporter via facilitated diffusion (periplasm) | 2-Acyl-sn-glycero-3-phosphoglycerol (n-C18:0) [periplasm] -> 2-Acyl-sn-glycero-3-phosphoglycerol (n-C18:0) [cytosol] | several | - | - | -
2-Acyl-sn-glycero-3-phosphoglycerol (n-C18:1) transporter via facilitated diffusion (periplasm) | 2-Acyl-sn-glycero-3-phosphoglycerol (n-C18:1) [periplasm] -> 2-Acyl-sn-glycero-3-phosphoglycerol (n-C18:1) [cytosol] | several | - | - | -
H+/Isovalerate symport (periplasm) | H+ [periplasm] + 3-Methylbutanoic acid [periplasm] -> H+ [cytosol] + 3-Methylbutanoic acid [cytosol] | several | - | WP_011138532.1 | -
Na+/Isovalerate symport (periplasm) | Sodium [periplasm] + 3-Methylbutanoic acid [periplasm] -> Sodium [cytosol] + 3-Methylbutanoic acid [cytosol] | several | - | WP_011138532.1 | -
Acetate reversible transport via proton symport (periplasm) | Acetate [periplasm] + H+ [periplasm] <-> Acetate [cytosol] + H+ [cytosol] | several | - | WP_011138346.1 or WP_011138532.1 | -
Na+/Acetate symport (periplasm) | Acetate [periplasm] + Sodium [periplasm] <-> Acetate [cytosol] + Sodium [cytosol] | several | - | WP_011138530.1 or WP_011138532.1 | -
Adenine transport via proton symport (reversible) (periplasm) | Adenine [periplasm] + H+ [periplasm] <-> Adenine [cytosol] + H+ [cytosol] | several | - | WP_011139949.1 | -
D-alanyl-D-alanine (DalaDala) transport via ABC system (periplasm) | ATP [cytosol] + H2O [cytosol] + D-Alanyl-D-alanine [periplasm] -> ADP [cytosol] + D-Alanyl-D-alanine [cytosol] + H+ [cytosol] + Phosphate [cytosol] | several | - | - | -
Arsenite efflux via ATP hydrolysis (periplasm) | Arsenite [cytosol] + ATP [cytosol] + H2O [cytosol] -> ADP [cytosol] + H+ [cytosol] + Phosphate [cytosol] + Arsenite [periplasm] | several | 3.6.3.16 | WP_011138665.1 | -
Arsenate reversible transport via symport (periplasm) | H+ [periplasm] + Arsenate [periplasm] <-> Arsenate [cytosol] + H+ [cytosol] | several | - | - | -
Aspartate transport via proton symport (2 H) (periplasm) | L-Aspartate [periplasm] + 2 H+ [periplasm] -> L-Aspartate [cytosol] + 2 H+ [cytosol] | several | - | WP_011138346.1 | -
L-asparate transport via proton symport (3 H) (periplasm) | L-Aspartate [periplasm] + 3 H+ [periplasm] -> L-Aspartate [cytosol] + 3 H+ [cytosol] | several | - | WP_011138591.1 or WP_011139573.1 | -
L-aspartate transport in via proton symport (periplasm) | L-Aspartate [periplasm] + H+ [periplasm] -> L-Aspartate [cytosol] + H+ [cytosol] | several | - | WP_011138645.1 | -
Butyrate transport via proton symport, reversible (periplasm) | Butyrate (n-C4:0) [periplasm] + H+ [periplasm] <-> Butyrate (n-C4:0) [cytosol] + H+ [cytosol] | several | - | WP_011138532.1 | -
Butyrate transport via sodium symport (periplasm) | Butyrate (n-C4:0) [periplasm] + Sodium [periplasm] -> Butyrate (n-C4:0) [cytosol] + Sodium [cytosol] | several | - | WP_011138532.1 | -
Benzoate transport in via proton symport (periplasm) | H+ [periplasm] + Benzoate [periplasm] -> H+ [cytosol] + Benzoate [cytosol] | several | - | WP_011138346.1 | -
Choline transport via proton symport (periplasm) | Choline [periplasm] + H+ [periplasm] -> Choline [cytosol] + H+ [cytosol] | several | - | WP_011137980.1 | -
CO2 transporter via diffusion (periplasm) | CO2 [periplasm] <-> CO2 [cytosol] | several | - | none (spontaneous) | -
Enterochelin transport (secretion) | Enterochelin [cytosol] + H+ [periplasm] -> H+ [cytosol] + Enterochelin [periplasm] | several | - | - | -
Fumarate transport via proton symport (2 H) (periplasm) | Fumarate [periplasm] + 2 H+ [periplasm] -> Fumarate [cytosol] + 2 H+ [cytosol] | several | - | WP_011138346.1 | -
Succinate:fumarate antiporter (periplasm) | Succinate [cytosol] + Fumarate [periplasm] <-> Fumarate [cytosol] + Succinate [periplasm] | several | - | WP_011138591.1 or WP_011139573.1 | -
Succinate transport via proton symport (2 H) (periplasm) | 2 H+ [periplasm] + Succinate [periplasm] -> 2 H+ [cytosol] + Succinate [cytosol] | several | - | WP_011138346.1 | -
Succintate transport via proton symport (3 H) (periplasm) | 3 H+ [periplasm] + Succinate [periplasm] -> 3 H+ [cytosol] + Succinate [cytosol] | several | - | WP_011138591.1 or WP_011139573.1 | -
Fumarate transport via proton symport (3 H) (periplasm) | Fumarate [periplasm] + 3 H+ [periplasm] -> Fumarate [cytosol] + 3 H+ [cytosol] | several | - | WP_011138591.1 or WP_011139573.1 | -
L-glutamine transport via ABC system (periplasm) | ATP [cytosol] + H2O [cytosol] + L-Glutamine [periplasm] -> ADP [cytosol] + L-Glutamine [cytosol] + H+ [cytosol] + Phosphate [cytosol] | several | 3.6.3.21 | (WP_011138231.1 and WP_011138233.1 and WP_011139377.1) or (WP_011138231.1 and WP_011138233.1 and WP_011139386.1) | -
L-glutamate transport via proton symport, reversible (periplasm) | L-Glutamate [periplasm] + H+ [periplasm] <-> L-Glutamate [cytosol] + H+ [cytosol] | several | - | WP_011138645.1 | -
Glycerol-3-phosphate : phosphate antiporter (periplasm) | Phosphate [cytosol] + Glycerol 3-phosphate [periplasm] -> Glycerol 3-phosphate [cytosol] + Phosphate [periplasm] | several | - | - | -
Glycolate transport via proton symport, reversible (periplasm) | Glycolate [periplasm] + H+ [periplasm] <-> Glycolate [cytosol] + H+ [cytosol] | several | - | - | -
Glycolate transport via sodium symport (periplasm) | Glycolate [periplasm] + Sodium [periplasm] -> Glycolate [cytosol] + Sodium [cytosol] | several | - | WP_011138530.1 | -
Glycerol transport via channel (periplasm) | Glycerol [cytosol] <-> Glycerol [periplasm] | several | - | none (spontaneous) | -
H2O transport via diffusion (periplasm) | H2O [periplasm] <-> H2O [cytosol] | several | - | none (spontaneous) | -
Hydrogen transport diffusion (periplasm) | H2 [periplasm] <-> H2 [cytosol] | several | - | none (spontaneous) | -
Indole transport via proton symport, irreversible (periplasm) | H+ [cytosol] + Indole [cytosol] -> H+ [periplasm] + Indole [periplasm] | several | - | WP_011138804.1 or (WP_011138804.1 and WP_011138805.1) | -
KDO(2)-lipid IV A transport via ABC system (periplasm) | ATP [cytosol] + H2O [cytosol] + KDO(2)-lipid IV(A) [cytosol] -> ADP [cytosol] + H+ [cytosol] + Phosphate [cytosol] + KDO(2)-lipid IV(A) [periplasm] | several | - | WP_011138212.1 or WP_011139765.1 | -
L-lysine transport out via proton antiport (cytoplasm to periplasm) | L-Lysine [cytosol] + H+ [periplasm] -> H+ [cytosol] + L-Lysine [periplasm] | several | - | WP_011139621.1 | -
Methanol reversible transport via diffusion (periplasm) | Methanol [periplasm] <-> Methanol [cytosol] | several | - | none (spontaneous) | -
Nitrate transport in via proton symport (periplasm) | H+ [periplasm] + Nitrate [periplasm] -> H+ [cytosol] + Nitrate [cytosol] | several | - | - | -
Oxaloacetate transport via proton symport 2 H  periplasm | 2 H+ [periplasm] + Oxaloacetate [periplasm] -> 2 H+ [cytosol] + Oxaloacetate [cytosol] | several | - | WP_011138346.1 | -
Orotate transport via proton symport (2 H) (periplasm) | 2 H+ [periplasm] + Orotate [periplasm] -> 2 H+ [cytosol] + Orotate [cytosol] | several | - | WP_011138346.1 | -
Phosphatidate transport via ABC system (n-C12:0, periplasm) | ATP [cytosol] + H2O [cytosol] + 1,2-didodecanoyl-sn-glycerol 3-phosphate [cytosol] -> ADP [cytosol] + H+ [cytosol] + Phosphate [cytosol] + 1,2-didodecanoyl-sn-glycerol 3-phosphate [periplasm] | several | - | WP_011138022.1 or WP_011138212.1 or WP_011139765.1 | -
Phosphatidate transport via ABC system (n-C14:0, periplasm) | ATP [cytosol] + H2O [cytosol] + 1,2-ditetradecanoyl-sn-glycerol 3-phosphate [cytosol] -> ADP [cytosol] + H+ [cytosol] + Phosphate [cytosol] + 1,2-ditetradecanoyl-sn-glycerol 3-phosphate [periplasm] | several | - | WP_011138022.1 or WP_011138212.1 or WP_011139765.1 | -
Phosphatidate transport via ABC system (n-C14:1, periplasm) | ATP [cytosol] + H2O [cytosol] + 1,2-ditetradec-7-enoyl-sn-glycerol 3-phosphate [cytosol] -> ADP [cytosol] + H+ [cytosol] + Phosphate [cytosol] + 1,2-ditetradec-7-enoyl-sn-glycerol 3-phosphate [periplasm] | several | - | WP_011138022.1 or WP_011138212.1 or WP_011139765.1 | -
Phosphatidate transport via ABC system (n-C16:0, periplasm) | ATP [cytosol] + H2O [cytosol] + 1,2-dihexadecanoyl-sn-glycerol 3-phosphate [cytosol] -> ADP [cytosol] + H+ [cytosol] + Phosphate [cytosol] + 1,2-dihexadecanoyl-sn-glycerol 3-phosphate [periplasm] | several | - | WP_011138022.1 or WP_011138212.1 or WP_011139765.1 | -
Phosphatidate transport via ABC system (n-C16:1, periplasm) | ATP [cytosol] + H2O [cytosol] + 1,2-dihexadec-9-enoyl-sn-glycerol 3-phosphate [cytosol] -> ADP [cytosol] + H+ [cytosol] + Phosphate [cytosol] + 1,2-dihexadec-9-enoyl-sn-glycerol 3-phosphate [periplasm] | several | - | WP_011138022.1 or WP_011138212.1 or WP_011139765.1 | -
Phosphatidate transport via ABC system (n-C18:0, periplasm) | ATP [cytosol] + H2O [cytosol] + 1,2-dioctadecanoyl-sn-glycerol 3-phosphate [cytosol] -> ADP [cytosol] + H+ [cytosol] + Phosphate [cytosol] + 1,2-dioctadecanoyl-sn-glycerol 3-phosphate [periplasm] | several | - | WP_011138022.1 or WP_011138212.1 or WP_011139765.1 | -
Phosphatidate transport via ABC system (n-C18:1, periplasm) | ATP [cytosol] + H2O [cytosol] + 1,2-dioctadec-11-enoyl-sn-glycerol 3-phosphate [cytosol] -> ADP [cytosol] + H+ [cytosol] + Phosphate [cytosol] + 1,2-dioctadec-11-enoyl-sn-glycerol 3-phosphate [periplasm] | several | - | WP_011138022.1 or WP_011138212.1 or WP_011139765.1 | -
Phenylacetic acid transport via sodium symport MSF | Sodium [periplasm] + Phenylacetic acid [periplasm] <-> Sodium [cytosol] + Phenylacetic acid [cytosol] | several | - | WP_011138530.1 | -
Phosphatidylethanolamine transport via ABC system (n-C12:0, periplasm) | ATP [cytosol] + H2O [cytosol] + Phosphatidylethanolamine (didodecanoyl, n-C12:0) [cytosol] -> ADP [cytosol] + H+ [cytosol] + Phosphate [cytosol] + Phosphatidylethanolamine (didodecanoyl, n-C12:0) [periplasm] | several | - | WP_011138022.1 or WP_011138212.1 or WP_011139765.1 | -
Phosphatidylethanolamine transport via ABC system (n-C14:0, periplasm) | ATP [cytosol] + H2O [cytosol] + Phosphatidylethanolamine (ditetradecanoyl, n-C14:0) [cytosol] -> ADP [cytosol] + H+ [cytosol] + Phosphate [cytosol] + Phosphatidylethanolamine (ditetradecanoyl, n-C14:0) [periplasm] | several | - | WP_011138022.1 or WP_011138212.1 or WP_011139765.1 | -
Phosphatidylethanolamine transport via ABC system (n-C14:1, periplasm) | ATP [cytosol] + H2O [cytosol] + Phosphatidylethanolamine (ditetradec-7-enoyl, n-C14:1) [cytosol] -> ADP [cytosol] + H+ [cytosol] + Phosphate [cytosol] + Phosphatidylethanolamine (ditetradec-7-enoyl, n-C14:1) [periplasm] | several | - | WP_011138022.1 or WP_011138212.1 or WP_011139765.1 | -
Phosphatidylethanolamine transport via ABC system (n-C16:0, periplasm) | ATP [cytosol] + H2O [cytosol] + Phosphatidylethanolamine (dihexadecanoyl, n-C16:0) [cytosol] -> ADP [cytosol] + H+ [cytosol] + Phosphate [cytosol] + Phosphatidylethanolamine (dihexadecanoyl, n-C16:0) [periplasm] | several | - | WP_011138022.1 or WP_011138212.1 or WP_011139765.1 | -
Phosphatidylethanolamine transport via ABC system (n-C16:1, periplasm) | ATP [cytosol] + H2O [cytosol] + Phosphatidylethanolamine (dihexadec-9enoyl, n-C16:1) [cytosol] -> ADP [cytosol] + H+ [cytosol] + Phosphate [cytosol] + Phosphatidylethanolamine (dihexadec-9enoyl, n-C16:1) [periplasm] | several | - | WP_011138022.1 or WP_011138212.1 or WP_011139765.1 | -
Phosphatidylethanolamine transport via ABC system (n-C18:0, periplasm) | ATP [cytosol] + H2O [cytosol] + Phosphatidylethanolamine (dioctadecanoyl, n-C18:0) [cytosol] -> ADP [cytosol] + H+ [cytosol] + Phosphate [cytosol] + Phosphatidylethanolamine (dioctadecanoyl, n-C18:0) [periplasm] | several | - | WP_011138022.1 or WP_011138212.1 or WP_011139765.1 | -
Phosphatidylethanolamine transport via ABC system (n-C18:1, periplasm) | ATP [cytosol] + H2O [cytosol] + Phosphatidylethanolamine (dioctadec-11-enoyl, n-C18:1) [cytosol] -> ADP [cytosol] + H+ [cytosol] + Phosphate [cytosol] + Phosphatidylethanolamine (dioctadec-11-enoyl, n-C18:1) [periplasm] | several | - | WP_011138022.1 or WP_011138212.1 or WP_011139765.1 | -
Phosphatidylglycerol transport via ABC system (n-C12:0, periplasm) | ATP [cytosol] + H2O [cytosol] + Phosphatidylglycerol (didodecanoyl, n-C12:0) [cytosol] -> ADP [cytosol] + H+ [cytosol] + Phosphate [cytosol] + Phosphatidylglycerol (didodecanoyl, n-C12:0) [periplasm] | several | - | WP_011138022.1 or WP_011138212.1 or WP_011139765.1 | -
Phosphatidylglycerol transport via ABC system (n-C14:0, periplasm) | ATP [cytosol] + H2O [cytosol] + Phosphatidylglycerol (ditetradecanoyl, n-C14:0) [cytosol] -> ADP [cytosol] + H+ [cytosol] + Phosphate [cytosol] + Phosphatidylglycerol (ditetradecanoyl, n-C14:0) [periplasm] | several | - | WP_011138022.1 or WP_011138212.1 or WP_011139765.1 | -
Phosphatidylglycerol transport via ABC system (n-C14:1, periplasm) | ATP [cytosol] + H2O [cytosol] + Phosphatidylglycerol (ditetradec-7-enoyl, n-C14:1) [cytosol] -> ADP [cytosol] + H+ [cytosol] + Phosphate [cytosol] + Phosphatidylglycerol (ditetradec-7-enoyl, n-C14:1) [periplasm] | several | - | WP_011138022.1 or WP_011138212.1 or WP_011139765.1 | -
Phosphatidylglycerol transport via ABC system (n-C16:0, periplasm) | ATP [cytosol] + H2O [cytosol] + Phosphatidylglycerol (dihexadecanoyl, n-C16:0) [cytosol] -> ADP [cytosol] + H+ [cytosol] + Phosphate [cytosol] + Phosphatidylglycerol (dihexadecanoyl, n-C16:0) [periplasm] | several | - | WP_011138022.1 or WP_011138212.1 or WP_011139765.1 | -
Phosphatidylglycerol transport via ABC system (n-C16:1, periplasm) | ATP [cytosol] + H2O [cytosol] + Phosphatidylglycerol (dihexadec-9-enoyl, n-C16:1) [cytosol] -> ADP [cytosol] + H+ [cytosol] + Phosphate [cytosol] + Phosphatidylglycerol (dihexadec-9-enoyl, n-C16:1) [periplasm] | several | - | WP_011138022.1 or WP_011138212.1 or WP_011139765.1 | -
Phosphatidylglycerol transport via ABC system (n-C18:0, periplasm) | ATP [cytosol] + H2O [cytosol] + Phosphatidylglycerol (dioctadecanoyl, n-C18:0) [cytosol] -> ADP [cytosol] + H+ [cytosol] + Phosphate [cytosol] + Phosphatidylglycerol (dioctadecanoyl, n-C18:0) [periplasm] | several | - | WP_011138022.1 or WP_011138212.1 or WP_011139765.1 | -
Phosphatidylglycerol transport via ABC system (n-C18:1, periplasm) | ATP [cytosol] + H2O [cytosol] + Phosphatidylglycerol (dioctadec-11-enoyl, n-C18:1) [cytosol] -> ADP [cytosol] + H+ [cytosol] + Phosphate [cytosol] + Phosphatidylglycerol (dioctadec-11-enoyl, n-C18:1) [periplasm] | several | - | WP_011138022.1 or WP_011138212.1 or WP_011139765.1 | -
Phosphatidylglycerophosphate transport via ABC system (n-C12:0, periplasm) | ATP [cytosol] + H2O [cytosol] + Phosphatidylglycerophosphate (didodecanoyl, n-C12:0) [cytosol] -> ADP [cytosol] + H+ [cytosol] + Phosphate [cytosol] + Phosphatidylglycerophosphate (didodecanoyl, n-C12:0) [periplasm] | several | - | WP_011138022.1 or WP_011138212.1 or WP_011139765.1 | -
Phosphatidylglycerophosphate transport via ABC system (n-C14:0, periplasm) | ATP [cytosol] + H2O [cytosol] + Phosphatidylglycerophosphate (ditetradecanoyl, n-C14:0) [cytosol] -> ADP [cytosol] + H+ [cytosol] + Phosphate [cytosol] + Phosphatidylglycerophosphate (ditetradecanoyl, n-C14:0) [periplasm] | several | - | WP_011138022.1 or WP_011138212.1 or WP_011139765.1 | -
Phosphatidylglycerophosphate transport via ABC system (n-C16:1, periplasm) | ATP [cytosol] + H2O [cytosol] + Phosphatidylglycerophosphate (dihexadec-9-enoyl, n-C16:1) [cytosol] -> ADP [cytosol] + H+ [cytosol] + Phosphate [cytosol] + Phosphatidylglycerophosphate (dihexadec-9-enoyl, n-C16:1) [periplasm] | several | - | WP_011138022.1 or WP_011138212.1 or WP_011139765.1 | -
Phosphatidylglycerophosphate transport via ABC system (n-C18:0, periplasm) | ATP [cytosol] + H2O [cytosol] + Phosphatidylglycerophosphate (dioctadecanoyl, n-C18:0) [cytosol] -> ADP [cytosol] + H+ [cytosol] + Phosphate [cytosol] + Phosphatidylglycerophosphate (dioctadecanoyl, n-C18:0) [periplasm] | several | - | WP_011138022.1 or WP_011138212.1 or WP_011139765.1 | -
Phosphatidylglycerophosphate transport via ABC system (n-C18:1, periplasm) | ATP [cytosol] + H2O [cytosol] + Phosphatidylglycerophosphate (dioctadec-11-enoyl, n-C18:1) [cytosol] -> ADP [cytosol] + H+ [cytosol] + Phosphate [cytosol] + Phosphatidylglycerophosphate (dioctadec-11-enoyl, n-C18:1) [periplasm] | several | - | WP_011138022.1 or WP_011138212.1 or WP_011139765.1 | -
Protoheme transport via ABC system (periplasm) | ATP [cytosol] + H2O [cytosol] + Protoheme [cytosol] -> ADP [cytosol] + H+ [cytosol] + Phosphate [cytosol] + Protoheme [periplasm] | several | 3.6.3.41 | WP_011139115.1 and WP_011139116.1 and WP_011139351.1 | -
H+/Propionate symporter (periplasm) | H+ [periplasm] + Propionate (n-C3:0) [periplasm] -> H+ [cytosol] + Propionate (n-C3:0) [cytosol] | several | - | WP_011138532.1 | -
Na+/Propionate symporter (periplasm) | Sodium [periplasm] + Propionate (n-C3:0) [periplasm] -> Sodium [cytosol] + Propionate (n-C3:0) [cytosol] | several | - | WP_011138532.1 | -
Putrescine transport via ABC system (periplasm) | ATP [cytosol] + H2O [cytosol] + Putrescine [periplasm] -> ADP [cytosol] + H+ [cytosol] + Phosphate [cytosol] + Putrescine [cytosol] | several | 3.6.3.31 | WP_011138995.1 | -
Pyruvate reversible transport via proton symport (periplasm) | H+ [periplasm] + Pyruvate [periplasm] <-> H+ [cytosol] + Pyruvate [cytosol] | several | - | WP_011138532.1 | -
Pyruvate transport via sodium symport | Sodium [periplasm] + Pyruvate [periplasm] -> Sodium [cytosol] + Pyruvate [cytosol] | several | - | WP_011138532.1 | -
D Tartrate facilitated transport periplasm | D-tartrate [periplasm] <-> D-tartrate [cytosol] | several | - | - | -
D-tartrate transport via proton symport (3 H) (periplasm) | 3 H+ [periplasm] + D-tartrate [periplasm] -> 3 H+ [cytosol] + D-tartrate [cytosol] | several | - | WP_011139573.1 | -
UHBZ1t LPAREN pp RPAREN | H+ [periplasm] + 4-Hydroxybenzoate [periplasm] <-> 4-Hydroxybenzoate [cytosol] + H+ [cytosol] | several | - | - | -
Glutathione export via ABC system (cytoplasm to periplasm) | ATP [cytosol] + Reduced glutathione [cytosol] + H2O [cytosol] -> ADP [cytosol] + H+ [cytosol] + Phosphate [cytosol] + Reduced glutathione [periplasm] | several | - | WP_011139765.1 | -
Reduced glutathione via ABC system (periplasm) | ATP [cytosol] + H2O [cytosol] + Reduced glutathione [periplasm] -> ADP [cytosol] + Reduced glutathione [cytosol] + H+ [cytosol] + Phosphate [cytosol] | several | - | WP_011138504.1 and WP_011138883.1 and WP_011139034.1 and WP_011139281.1 | -
Malate transport via proton symport (2 H) (periplasm) | 2 H+ [periplasm] + L-Malate [periplasm] -> 2 H+ [cytosol] + L-Malate [cytosol] | several | - | WP_011138346.1 | -
L-malate transport out via proton antiport (periplasm) | L-Malate [cytosol] + H+ [periplasm] -> H+ [cytosol] + L-Malate [periplasm] | several | - | - | -
Malate transport via proton symport (3 H) (periplasm) | 3 H+ [periplasm] + L-Malate [periplasm] -> 3 H+ [cytosol] + L-Malate [cytosol] | several | - | WP_011138591.1 or WP_011139573.1 | -
L-threonine efflux transport via proton antiport (periplasm) | L-Threonine [cytosol] + H+ [periplasm] -> H+ [cytosol] + L-Threonine [periplasm] | several | - | WP_011138581.1 | -
L-threonine reversible transport via proton symport (periplasm) | H+ [periplasm] + L-Threonine [periplasm] <-> H+ [cytosol] + L-Threonine [cytosol] | several | - | - | -

Genes: WP_011138532.1, WP_011138346.1, WP_011138530.1, WP_011139949.1, WP_011138665.1, WP_011138591.1, WP_011139573.1, WP_011138645.1, WP_011137980.1, WP_011138231.1, WP_011138233.1, WP_011139377.1, WP_011139386.1, WP_011139765.1, WP_011138504.1, WP_011138883.1, WP_011139034.1, WP_011139281.1, WP_011138804.1, WP_011138805.1, WP_011138212.1, WP_011139621.1, WP_011138022.1, WP_011139115.1, WP_011139116.1, WP_011139351.1, WP_011138995.1, WP_011138581.1